Organism: Danio rerio

Inferred computationally, by protein orthology, from the curated human pathway; names of forms and residue numbers follow that pathway's proteins.

Steps (the source gives no order):

Step 1. SLCO2B1 has a narrow substrate specificity
SLCO2B1 substrates [extracellular region] -> SLCO2B1 substrates [cytosol]
Catalysed by: slco2b1(1-709) [plasma membrane], secondary active transmembrane transporter activity
Where:
  SLCO2B1 substrates = any of E1S, BSP, DHEA-SO4
  E1S = estrone 3-sulfate(1-)
  BSP = bromosulfophthalein
  DHEA-SO4 = dehydroepiandrosterone sulfate(1-)
PMID: 11159893

Step 2. SLCO1A2 transports
bile salts and acids [extracellular region] -> bile salts and acids [cytosol]
Catalysed by: Homologues of SLCO1A2 [plasma membrane], bile acid transmembrane transporter activity
Where:
  bile salts and acids = any of CCA, GCCA, TCCA, CDCA, GCDCA, TCDCA
  CCA = cholate
  GCCA = glycocholate
  TCCA = taurocholate
  CDCA = chenodeoxycholate
  GCDCA = glycochenodeoxycholate
  TCDCA = taurochenodeoxycholate
  Homologues of SLCO1A2 = any of slco1f3, slco1f4, slco1f2, slco1c1(1-670)
PMID: 14699511, 7557095, 12663868
Leads on, in another pathway, to: Cytosolic cholate and chenodeoxycholate are conjugated with Coenzyme A (SLC27A5 BACS); ABCB11 transports bile salts from cytosol to extracellular region

Step 3. SLCO1B3 transports ALB:(GCCA, TCCA) from extracellular region to cytosol
GCCA, TCCA [extracellular region] -> GCCA, TCCA [cytosol]
Catalysed by: slco1e1(1-702) [plasma membrane], bile acid transmembrane transporter activity
Where:
  GCCA, TCCA = any of GCCA, TCCA
PMID: 14699511, 11159893, 12663868
Leads on, in another pathway, to: ABCB11 transports bile salts from cytosol to extracellular region

Step 4. Transport (influx) of glycocholate and taurocholate by OATP-C
GCCA, TCCA [extracellular region] -> GCCA, TCCA [cytosol]
Catalysed by: slco1e1(1-691) [plasma membrane], bile acid transmembrane transporter activity
PMID: 14699511, 10358072, 10601278, 11159893, 12663868
Leads on, in another pathway, to: ABCB11 transports bile salts from cytosol to extracellular region

Step 5. SLCO3A1 isoform 1 has a broad substrate specificity
SLCO3A1 substrates [extracellular region] -> SLCO3A1 substrates [cytosol]
Catalysed by: slco3a1a [plasma membrane], secondary active transmembrane transporter activity
Where:
  SLCO3A1 substrates = any of PGE1, PGE2, T4, Homologues of AVP(20-28)
  PGE1 = prostaglandin E1
  PGE2 = prostaglandin E2(1-)
  T4 = L-thyroxine zwitterion
  Homologues of AVP(20-28) = any of AVP(20-28), oxt
PMID: 16971491

Step 6. SLCO1B1 transports T3,T4 from extracellular region to cytosol
T3,T4 [extracellular region] -> T3,T4 [cytosol]
Catalysed by: slco1e1(1-691) [plasma membrane], thyroid hormone transmembrane transporter activity
Where:
  T3,T4 = any of T3, T4
  T3 = 3,3',5-triiodo-L-thyronine zwitterion
PMID: 10358072, 10601278, 11316767

Step 7. SLCOs, SLC16A2 transport T3,T4 from extracellular region to cytosol
T3,T4 [extracellular region] -> T3,T4 [cytosol]
Catalysed by: SLCOs, SLC16A2 dimer [plasma membrane], thyroid hormone transmembrane transporter activity
Where:
  SLCOs, SLC16A2 dimer = any of slco1e1(1-691), slco1c1(1-712), slco4a1, SLC16A2 dimer
  SLC16A2 dimer = complex of 2 slc16a2
PMID: 19797118, 30343886, 12351693, 10358072, 10601278, 25527620, 11316767

Members (11): A0A0R4ICL4, avp, oxt, slc16a2, slco1c1, slco1f2, slco1f3, slco1f4, slco2b1, slco3a1a, slco4a1

Pathway: Transport of organic anions
Reactome R-DRE-879518; GO: sodium-independent organic anion transport (GO:0043252)

Part of: SLC-mediated transport of organic anions

PMID: 14579113